One subsystem of EMBL GEMs Aquimarina longa SW024, a genome-scale metabolic model of Aquimarina longa SW024: 16 reactions and 8 genes.
The model file names no subsystems; reactions are grouped by the subsystem or pathway that their identifiers have in BiGG, VMH, KEGG or MetaCyc, so a group may be only a fragment of its pathway.

reaction | equation | compartment | EC | gene rule | PMID
Lysine oxygenase | L-Lysine + O2 → CO2 + H+ + H2O + 5-Aminopentanamide | cytosol | 1.13.12.2 | WP_062057981.1 | -
APENTAMAH | H2O + 5-Aminopentanamide → 5-Aminopentanoate + Ammonia | cytosol | 3.5.1.30 | WP_062053902.1 | -
5-aminopentanoate:2-oxoglutarate aminotransferase | 2-Oxoglutarate + 5-Aminopentanoate ⇌ L-Glutamate + 5-Oxopentanoate | cytosol | 2.6.1.48 | - | -
2 aminoadipate transaminase | L-Glutamate + 2 Oxoadipate ⇌ 2-Oxoglutarate + L 2 Aminoadipate | cytosol | 2.6.1.39 | - | -
Glutarate-semialdehyde:NAD+ oxidoreductase | H2O + NAD+ + 5-Oxopentanoate → 2 H+ + NADH + Glutarate | cytosol | 1.2.1.20 | WP_062054712.1 | -
Glutaryl-CoA synthetase | ATP + CoA + Glutarate → ADP + Phosphate + Glutaryl-CoA | cytosol | 6.2.1.6 | WP_062054801.1 | -
Glutaryl-CoA dehydrogenase (citosol) | FAD + H+ + Glutaryl-CoA → Crotonoyl-CoA + CO2 + FADH2 | cytosol | 1.3.99.7 | WP_062054503.1 | -
Lysine racemase | L-Lysine ⇌ D-Lysine | cytosol | 5.1.1.9 | - | -
D Lysinepyruvate aminotransferase | Pyruvate + D-Lysine ⇌ D-Alanine + 6-Amino-2-oxohexanoate | cytosol | - | - | -
PPD2CSPp spontaneous cyclization reaction | 6-Amino-2-oxohexanoate ⇌ H2O + Delta1-Piperideine-2-carboxylate | cytosol | - | - | -
L PipecolateNADP 2 oxidoreductase | H+ + NADPH + Delta1-Piperideine-2-carboxylate → NADP+ + L-Pipecolate | cytosol | 1.5.1.21 | - | -
L Pipecolateoxygen 1 6 oxidoreductase | O2 + L-Pipecolate → H+ + Hydrogen peroxide + 2,3,4,5-Tetrahydropyridine-2-carboxylate | cytosol | 1.5.3.7 | - | -
AAPSAS | H+ + H2O + 2,3,4,5-Tetrahydropyridine-2-carboxylate ⇌ L 2 Aminoadipate 6 semialdehyde | cytosol | 1.2.1.31, 1.4.1.18 | - | -
L-aminoadipate-semialdehyde dehydrogenase (NADH) | H2O + NAD+ + L 2 Aminoadipate 6 semialdehyde → 2 H+ + NADH + L 2 Aminoadipate | cytosol | 1.2.1.31 | WP_062055749.1 | -
2 Oxoadipatelipoamde 2 oxidoreductase decarboxylating and acceptor succinylating | H+ + 2 Oxoadipate + Lipoamide → CO2 + S-Glutaryldihydrolipoamide | cytosol | 1.2.4.2 | WP_062056738.1 | -
Glutaryl CoAdihydrolipoamide S succinyltransferase | CoA + S-Glutaryldihydrolipoamide → Dihydrolipoamide + Glutaryl-CoA | cytosol | 2.3.1.61 | WP_062056740.1 | -

Genes: WP_062055749.1, WP_062053902.1, WP_062054801.1, WP_062056740.1, WP_062054503.1, WP_062057981.1, WP_062056738.1, WP_062054712.1

Subsystem: Lysine metabolism